EMBL GEMs Micromonospora rifamycinica DSM 44983: Nucleotide Salvage Pathway
Organism: Micromonospora rifamycinica DSM 44983
110 reactions and 68 genes.
The model file names no subsystems; reactions are grouped by the subsystem or pathway that their identifiers have in BiGG, VMH, KEGG or MetaCyc, so a group may be only a fragment of its pathway.

- 2',3'-Cyclic UMP + H2O → 3'-UMP + H+ in the periplasm. 2',3'-cyclic-nucleotide phosphodiesterase (UMP) (periplasm) (EC 3.1.4.16), encoded by WP_067313134.1.
- 3'-UMP + H2O → Phosphate + Uridine in the periplasm. 3'-nucleotidase (UMP) (periplasm) (EC 3.1.3.6), encoded by WP_067313134.1.
- 2',3'-Cyclic CMP + H2O → 3'-cmp + H+ in the periplasm. 2',3'-cyclic-nucleotide phosphodiesterase (CMP) (periplasm) (EC 3.1.4.16), encoded by WP_067313134.1.
- 3'-cmp + H2O → Cytidine + Phosphate in the periplasm. 3'-nucleotidase (CMP) (periplasm) (EC 3.1.3.6), encoded by WP_067313134.1.
- 2',3'-Cyclic AMP + H2O → 3'-AMP + H+ in the periplasm. 2',3'-cyclic-nucleotide phosphodiesterase (AMP) (periplasm) (EC 3.1.4.16), encoded by WP_067313134.1.
- 3'-AMP + H2O → Adenosine + Phosphate in the periplasm. 3'-nucleotidase (AMP) (periplasm) (EC 3.1.3.6), encoded by WP_067313134.1.
- 2',3'-Cyclic GMP + H2O → 3'-GMP + H+ in the periplasm. 2',3'-cyclic-nucleotide phosphodiesterase (GMP) (periplasm) (EC 3.1.4.16), encoded by WP_067313134.1.
- 3'-GMP + H2O → Guanosine + Phosphate in the periplasm. 3'-nucleotidase (GMP) (periplasm) (EC 3.1.3.6), encoded by WP_067313134.1.
- AMP + ATP ⇌ 2 ADP in the cytosol. Adenylate kinase (EC 2.7.4.3), encoded by WP_067301462.1.
- AMP + GTP ⇌ ADP + GDP in the cytosol. Adentylate kinase (GTP) (EC 2.7.4.4), encoded by WP_067301462.1.
- ATP → CAMP + Diphosphate in the cytosol. Adenylate cyclase (EC 4.6.1.1), encoded by WP_067306615.1 or WP_067311755.1 or WP_084261292.1 or (WP_067306615.1 and WP_084261292.1).
- CAMP + H2O → AMP + H+ in the cytosol. 3',5'-cyclic-nucleotide phosphodiesterase (EC 3.1.4.53), encoded by WP_067314014.1 or WP_089004014.1.
- 2 ATP + H+ → P1,P4-Bis(5'-adenosyl) tetraphosphate + Diphosphate in the cytosol. Ap4A synthetase (EC 2.7.7), encoded by WP_067302183.1 or WP_084261390.1.
- P1,P4-Bis(5'-adenosyl) tetraphosphate + H2O → 2 ADP + 2 H+ in the cytosol. Ap4A hydrolase (EC 3.6.1.41), encoded by WP_067306586.1 or WP_067309999.1 or WP_067314024.1.
- ATP + H+ + H2O → ITP + Ammonium in the cytosol. ATP amine hydrolysis (spontaneous) (EC 3.5.4.18), spontaneous (no gene).
- AMP + ITP ⇌ ADP + IDP in the cytosol. Adentylate kinase (ITP), encoded by WP_067301462.1.
- H2O + ITP → H+ + IDP + Phosphate in the cytosol. Nucleoside-triphosphatase (ITP) (EC 3.6.1.5), encoded by WP_089004356.1.
- H2O + ITP → H+ + IMP + Diphosphate in the cytosol. Nucleoside triphosphate pyrophosphorylase (itp) (EC 3.6.1.8), encoded by WP_067302795.1 or WP_067313927.1.
- H2O + IMP → Inosine + Phosphate in the cytosol. 5'-nucleotidase (IMP) (EC 3.1.3.5), encoded by WP_067310896.1.
- Inosine + Phosphate ⇌ Hypoxanthine + Alpha-D-Ribose 1-phosphate in the cytosol. Purine-nucleoside phosphorylase (Inosine) (EC 2.4.2.15), encoded by WP_067309886.1.
- Hypoxanthine + 5-Phospho-alpha-D-ribose 1-diphosphate → IMP + Diphosphate in the cytosol. Hypoxanthine phosphoribosyltransferase (Hypoxanthine) (EC 2.4.2.8), encoded by WP_067302270.1.
- Deoxyinosine + Phosphate ⇌ 2-Deoxy-D-ribose 1-phosphate + Hypoxanthine in the cytosol. Purine-nucleoside phosphorylase (Deoxyinosine) (EC 2.4.2.4), encoded by WP_067309886.1.
- Deoxyuridine + Phosphate ⇌ 2-Deoxy-D-ribose 1-phosphate + Uracil in the cytosol. Deoxyuridine phosphorylase (EC 2.4.2.4), encoded by WP_067309886.1.
- Deoxyadenosine + Phosphate ⇌ 2-Deoxy-D-ribose 1-phosphate + Adenine in the cytosol. Purine-nucleoside phosphorylase (Deoxyadenosine) (EC 2.4.2.1), encoded by WP_067309886.1.
- Deoxyguanosine + Phosphate ⇌ 2-Deoxy-D-ribose 1-phosphate + Guanine in the cytosol. Purine-nucleoside phosphorylase (Deoxyguanosine) (EC 2.4.2.4), encoded by WP_067309886.1.
- Phosphate + Thymidine ⇌ 2-Deoxy-D-ribose 1-phosphate + Thymine in the cytosol. Thymidine phosphorylase (EC 2.4.2.4), encoded by WP_067309559.1.
- Guanine + H+ + H2O → Ammonium + Xanthine in the cytosol. Guanine deaminase (EC 3.5.4.3), encoded by WP_067313200.1.
- Phosphate + Xanthosine ⇌ Alpha-D-Ribose 1-phosphate + Xanthine in the cytosol. Purine-nucleoside phosphorylase (Xanthosine) (EC 2.4.2.1), encoded by WP_067309886.1.
- Adenosine + Phosphate ⇌ Adenine + Alpha-D-Ribose 1-phosphate in the cytosol. Purine-nucleoside phosphorylase (Adenosine) (EC 2.4.2.1), encoded by WP_067309886.1.
- Adenine + 5-Phospho-alpha-D-ribose 1-diphosphate → AMP + Diphosphate in the cytosol. Adenine phosphoribosyltransferase (EC 2.4.2.8), encoded by WP_067300706.1 or WP_067307827.1.
- Guanosine + Phosphate ⇌ Guanine + Alpha-D-Ribose 1-phosphate in the cytosol. Purine-nucleoside phosphorylase (Guanosine) (EC 2.4.2.15), encoded by WP_067309886.1.
- Guanine + 5-Phospho-alpha-D-ribose 1-diphosphate → GMP + Diphosphate in the cytosol. Guanine phosphoribosyltransferase (EC 2.4.2.8), encoded by WP_067302270.1 or WP_067307827.1.
- ATP + GMP ⇌ ADP + GDP in the cytosol. Guanylate kinase (GMP:ATP) (EC 2.7.4.8), encoded by WP_067309445.1.
- GMP + H2O → Guanosine + Phosphate in the cytosol. 5'-nucleotidase (GMP) (EC 3.1.3.5), encoded by WP_067310896.1 or WP_067313134.1.
- H2O + Nicotinamide adenine dinucleotide + Xanthine → H+ + Nicotinamide adenine dinucleotide - reduced + Urate in the cytosol. Xanthine dehydrogenase (EC 1.17.1.4), encoded by WP_067312159.1.
- 5-Phospho-alpha-D-ribose 1-diphosphate + Uracil → Diphosphate + UMP in the cytosol. Uracil phosphoribosyltransferase (EC 2.4.2.9), encoded by WP_067304681.1 or WP_067309477.1.
- H2O + UMP → Phosphate + Uridine in the cytosol. 5'-nucleotidase (UMP) (EC 3.1.3.5), encoded by WP_067304316.1 or WP_067304804.1 or WP_067310896.1 or WP_067313134.1.
- ATP + Uridine → ADP + H+ + UMP in the cytosol. Uridine kinase  ATPUridine (EC 2.7.1.48), encoded by WP_067304729.1 or WP_067310788.1.
- ATP + UMP ⇌ ADP + UDP in the cytosol. UMP kinase (EC 2.7.4.4), encoded by WP_067304622.1 or WP_067309507.1 or WP_067314453.1.
- GTP + Uridine → GDP + H+ + UMP in the cytosol. Uridine kinase (GTP:Uridine) (EC 2.7.1.48), encoded by WP_067304729.1 or WP_067310788.1.
- Cytosine + H+ + H2O → Ammonium + Uracil in the cytosol. Cytosine deaminase (EC 3.5.4.1), encoded by WP_084261377.1.
- ATP + CMP ⇌ ADP + CDP in the cytosol. Cytidylate kinase (CMP) (EC 2.7.4.25), encoded by WP_067304622.1 or WP_067309507.1.
- ATP + CDP ⇌ ADP + CTP in the cytosol. Nucleoside-diphosphate kinase (ATP:CDP) (EC 2.7.4.6), encoded by WP_067315060.1.
- CTP + H2O → CDP + H+ + Phosphate in the cytosol. Nucleoside-triphosphatase (CTP) (EC 3.6.1.5), encoded by WP_089004356.1.
- CDP + Reduced thioredoxin → DCDP + H2O + Oxidized thioredoxin in the cytosol. Ribonucleoside-diphosphate reductase (CDP) (EC 1.17.4.1), encoded by WP_067306679.1 or WP_067310719.1 or (WP_067303618.1 and WP_067303621.1).
- ATP + DCMP ⇌ ADP + DCDP in the cytosol. Cytidylate kinase (dCMP) (EC 2.7.4.25), encoded by WP_067304622.1 or WP_067309507.1.
- ATP + DCDP ⇌ ADP + DCTP in the cytosol. Nucleoside-diphosphate kinase (ATP:dCDP) (EC 2.7.4.6), encoded by WP_067315060.1.
- DCTP + H+ + H2O → DUTP + Ammonium in the cytosol. DCTP deaminase (EC 3.5.4.13), encoded by WP_067300985.1.
- DUTP + H2O → DUMP + H+ + Diphosphate in the cytosol. DUTP diphosphatase (EC 3.6.1.23), encoded by WP_067302795.1 or WP_089003993.1.
- DUMP + H2O → Deoxyuridine + Phosphate in the cytosol. 5'-nucleotidase (dUMP) (EC 3.1.3.89), encoded by WP_067304316.1 or WP_067304804.1 or WP_067310896.1 or WP_067313134.1.
- ATP + Deoxyuridine → ADP + DUMP + H+ in the cytosol. Deoxyuridine kinase (ATP:Deoxyuridine) (EC 2.7.1.21), encoded by WP_067308702.1.
- DUMP + 5,10-Methylenetetrahydrofolate → 7,8-Dihydrofolate + DTMP in the cytosol. Thymidylate synthase (EC 2.1.1.45), encoded by WP_067302752.1 or WP_067306151.1.
- ATP + DTMP ⇌ ADP + DTDP in the cytosol. DTMP kinase (EC 2.7.4.9), encoded by WP_067300349.1.
- ATP + DTDP ⇌ ADP + DTTP in the cytosol. Nucleoside-diphosphate kinase (ATP:dTDP) (EC 2.7.4.6), encoded by WP_067315060.1.
- DTTP + H2O → DTMP + H+ + Diphosphate in the cytosol. Nucleoside triphosphate pyrophosphorylase (dttp) (EC 3.6.1.19), encoded by WP_067302795.1.
- DTMP + H2O → Phosphate + Thymidine in the cytosol. 5'-nucleotidase (dTMP) (EC 3.1.3.89), encoded by WP_067304316.1 or WP_067304804.1 or WP_067310896.1 or WP_067313134.1.
- ATP + Thymidine → ADP + DTMP + H+ in the cytosol. Thymidine kinase (ATP:thymidine) (EC 2.7.1.21), encoded by WP_067308702.1.
- ATP + DUDP ⇌ ADP + DUTP in the cytosol. Nucleoside-diphosphate kinase (ATP:dUDP) (EC 2.7.4.6), encoded by WP_067315060.1.
- DCTP + H2O → DCMP + H+ + Diphosphate in the cytosol. Nucleoside triphosphate pyrophosphorylase (dctp) (EC 3.6.1.65), encoded by WP_067302795.1 or WP_067313231.1 or WP_067313611.1.
- DCMP + H2O → Deoxycytidine + Phosphate in the cytosol. 5'-nucleotidase (dCMP) (EC 3.1.3.89), encoded by WP_067310896.1 or WP_067313134.1.
- Deoxycytidine + H+ + H2O → Deoxyuridine + Ammonium in the cytosol. Deoxycytidine deaminase (EC 3.5.4.5), encoded by WP_089004287.1.
- CTP + H2O → CMP + H+ + Diphosphate in the cytosol. Nucleoside triphosphate pyrophosphorylase (ctp) (EC 3.6.1.8), encoded by WP_067302795.1 or WP_067313231.1 or WP_067313611.1.
- 2 GTP → 2 Diphosphate + Cyclic diguanosine monophosphate in the cytosol. Diguanylate cyclase, encoded by WP_067301353.1 or WP_067304936.1 or WP_067308011.1 or WP_067308163.1 or WP_067309280.1 or WP_067310708.1 or WP_067312187.1 or WP_067314323.1 or WP_067314510.1 or WP_084261591.1.
- GTP + 2 H2O → GMP + 2 H+ + 2 Phosphate in the cytosol. GTP diphosphohydrolase (EC 3.6.1.5), encoded by WP_067307831.1.
- GTP + H+ + H2O → Ammonium + XTP in the cytosol. GTP amine hydrolysis (spontaneous), spontaneous (no gene).
- H2O + XTP → H+ + Diphosphate + Xanthosine 5'-phosphate in the cytosol. Nucleoside triphosphate pyrophosphorylase (xtp) (EC 3.6.1.66), encoded by WP_067313927.1.
- H2O + Xanthosine 5'-phosphate → Phosphate + Xanthosine in the cytosol. 5'-nucleotidase (XMP) (EC 3.1.3.5), encoded by WP_067310896.1 or WP_067313134.1.
- GTP → 3',5'-Cyclic GMP + Diphosphate in the cytosol. Guanylate cyclase (EC 4.6.1.2), encoded by WP_084261292.1.
- 3',5'-Cyclic GMP + H2O → GMP + H+ in the cytosol. 3',5'-cyclic-nucleotide phosphodiesterase (EC 3.1.4.35), encoded by WP_089004014.1.
- H2O + 5-Phosphoguanylyl(3->5)guanosine → 2 GMP + H+ in the cytosol. Linear diguanylate phosphodiesterase, no gene assigned.
- ATP + GDP ⇌ ADP + GTP in the cytosol. Nucleoside-diphosphate kinase (ATP:GDP) (EC 2.7.4.6), encoded by WP_067315060.1.
- ATP + UDP ⇌ ADP + UTP in the cytosol. Nucleoside-diphosphate kinase (ATP:UDP) (EC 2.7.4.6), encoded by WP_067315060.1.
- H2O + UTP → H+ + Diphosphate + UMP in the cytosol. Nucleoside triphosphate pyrophosphorylase (utp) (EC 3.6.1.8), encoded by WP_067302795.1.
- ATP + H+ + Nicotinate D-ribonucleotide ⇌ Deamino-NAD+ + Diphosphate in the cytosol. Nicotinate-nucleotide adenylyltransferase (EC 2.7.7.18), encoded by WP_067312498.1.
- H2O + Xanthosine 5'-phosphate → Phosphate + Xanthosine in the periplasm. 5'-nucleotidase (XMP) (EC 3.1.3.5), encoded by WP_067312389.1.
- H2O + IMP → Inosine + Phosphate in the periplasm. 5'-nucleotidase (IMP) (EC 3.1.3.5), encoded by WP_067312389.1.
- H2O + UMP → Phosphate + Uridine in the periplasm. 5'-nucleotidase (UMP) (EC 3.1.3.5), encoded by WP_067312389.1.
- DCMP + H2O → Deoxycytidine + Phosphate in the periplasm. 5'-nucleotidase (dCMP) (EC 3.1.3.89), encoded by WP_067312389.1.
- CMP + H2O → Cytidine + Phosphate in the cytosol. 5'-nucleotidase (CMP) (EC 3.1.3.91), encoded by WP_067310896.1 or WP_067313134.1.
- Cytidine + H+ + H2O → Ammonium + Uridine in the cytosol. Cytidine deaminase (EC 3.5.4.5), encoded by WP_089004051.1 or WP_089004287.1.
- ATP + Cytidine → ADP + CMP + H+ in the cytosol. ATP:cytidine 5'-phosphotransferase (EC 2.7.1.48), encoded by WP_067310788.1.
- Cytidine + GTP → CMP + GDP + H+ in the cytosol. Cytidine kinase (GTP) (EC 2.7.1.48), encoded by WP_067304729.1 or WP_067310788.1.
- CMP + H2O → Cytidine + Phosphate in the periplasm. 5'-nucleotidase (CMP) (EC 3.1.3.91), encoded by WP_067312389.1.
- DAMP + H2O → Deoxyadenosine + Phosphate in the periplasm. 5'-nucleotidase (dAMP) (EC 3.1.3.89), encoded by WP_067312389.1.
- AMP + H2O → Adenosine + Phosphate in the cytosol. 5'-nucleotidase (AMP) (EC 3.1.3.5), encoded by WP_067310896.1 or WP_067313134.1.
- Adenosine + H+ + H2O → Inosine + Ammonium in the cytosol. Adenosine deaminase (EC 3.5.4.4), encoded by WP_067304732.1 or WP_067307009.1.
- Adenosine + ATP → ADP + AMP + H+ in the cytosol. Adenosine kinase (EC 2.7.1.74), encoded by WP_067301462.1 or WP_067314211.1.
- AMP + H2O → Adenosine + Phosphate in the periplasm. 5'-nucleotidase (AMP) (EC 3.1.3.5), encoded by WP_067312389.1.
- DGMP + H2O → Deoxyguanosine + Phosphate in the periplasm. 5'-nucleotidase (dGMP) (EC 3.1.3.89), encoded by WP_067312389.1.
- GMP + H2O → Guanosine + Phosphate in the periplasm. 5'-nucleotidase (GMP) (EC 3.1.3.5), encoded by WP_067312389.1.
- GTP + H2O → GDP + H+ + Phosphate in the cytosol. Nucleoside-triphosphatase (GTP) (EC 3.6.5.6), encoded by WP_089004356.1.
- GTP + H2O → GMP + H+ + Diphosphate in the cytosol. Nucleoside triphosphate pyrophosphorylase (gtp) (EC 3.6.1.8), encoded by WP_067302795.1 or WP_067309742.1.
- ATP + H2O → AMP + H+ + Diphosphate in the cytosol. Nucleoside triphosphate pyrophosphorylase (atp) (EC 3.6.1.8), encoded by WP_067302795.1.
- GTP + H2O → Guanosine + Inorganic triphosphate in the cytosol. Nucleoside triphosphate tripolyhydrolase, encoded by WP_084261630.1.
- ADP + Reduced thioredoxin → DADP + H2O + Oxidized thioredoxin in the cytosol. Ribonucleoside-diphosphate reductase (ADP) (EC 1.17.4.1), encoded by WP_067306679.1 or WP_067310719.1 or (WP_067303618.1 and WP_067303621.1).
- ATP + DAMP ⇌ ADP + DADP in the cytosol. Deoxyadenylate kinase (EC 2.7.4.3), encoded by WP_067301462.1 or WP_067310734.1.
- ATP + DADP ⇌ ADP + DATP in the cytosol. Nucleoside-diphosphate kinase (ATP:dADP) (EC 2.7.4.6), encoded by WP_067315060.1.
- DATP + H+ + H2O → DITP + Ammonium in the cytosol. DATP amine hydrolysis (spontaneous), spontaneous (no gene).
- DITP + H2O → DIMP + H+ + Diphosphate in the cytosol. Nucleoside triphosphate pyrophosphorylase (ditp) (EC 3.6.1.66), encoded by WP_067302795.1 or WP_067313927.1.
- DIMP + H2O → Deoxyinosine + Phosphate in the cytosol. 5'-nucleotidase (dIMP), encoded by WP_067310896.1.
- DATP + H2O → DAMP + H+ + Diphosphate in the cytosol. Nucleoside triphosphate pyrophosphorylase (datp) (EC 3.6.1.19), encoded by WP_067302795.1.
- DAMP + H2O → Deoxyadenosine + Phosphate in the cytosol. 5'-nucleotidase (dAMP) (EC 3.1.3.89), encoded by WP_067310896.1 or WP_067313134.1.
- Deoxyadenosine + H+ + H2O → Deoxyinosine + Ammonium in the cytosol. Deoxyadenosine deaminase (EC 3.5.4.4), encoded by WP_067307009.1.
- GDP + Reduced thioredoxin → DGDP + H2O + Oxidized thioredoxin in the cytosol. Ribonucleoside-diphosphate reductase (GDP) (EC 1.17.4.1), encoded by WP_067306679.1 or WP_067310719.1 or (WP_067303618.1 and WP_067303621.1).
- ATP + DGMP ⇌ ADP + DGDP in the cytosol. Deoxyguanylate kinase (dGMP:ATP) (EC 2.7.4.8), encoded by WP_067309445.1.
- ATP + DGDP ⇌ ADP + DGTP in the cytosol. Nucleoside-diphosphate kinase (ATP:dGDP) (EC 2.7.4.6), encoded by WP_067315060.1.
- DGTP + H2O → DGMP + H+ + Diphosphate in the cytosol. Nucleoside triphosphate pyrophosphorylase (dgtp) (EC 3.6.1.19), encoded by WP_067302795.1 or WP_067309742.1.
- DGMP + H2O → Deoxyguanosine + Phosphate in the cytosol. 5'-nucleotidase (dGMP) (EC 3.1.3.89), encoded by WP_067310896.1 or WP_067313134.1.
- DGTP + H2O → Deoxyguanosine + Inorganic triphosphate in the cytosol. Nucleoside triphosphate tripolyhydrolase (EC 3.1.5.1), encoded by WP_084261630.1.
- Reduced thioredoxin + UDP → DUDP + H2O + Oxidized thioredoxin in the cytosol. Ribonucleoside-diphosphate reductase (UDP) (EC 1.17.4.1), encoded by WP_067306679.1 or WP_067310719.1 or (WP_067303618.1 and WP_067303621.1).

Genes: WP_067313134.1, WP_067304732.1, WP_067307009.1, WP_067301462.1, WP_067306615.1, WP_067311755.1, WP_084261292.1, WP_067314211.1, WP_067300706.1, WP_067307827.1, WP_067306586.1, WP_067309999.1, WP_067314024.1, WP_067302183.1, WP_084261390.1, WP_084261377.1, WP_089004051.1, WP_089004287.1, WP_067310788.1, WP_067304729.1, WP_067304622.1, WP_067309507.1, WP_067310734.1, WP_067300985.1, WP_067309445.1, WP_067301353.1, WP_067304936.1, WP_067308011.1, WP_067308163.1, WP_067309280.1, WP_067310708.1, WP_067312187.1, WP_067314323.1, WP_067314510.1, WP_084261591.1, WP_067300349.1, WP_067308702.1, WP_067309886.1, WP_067302795.1, WP_089003993.1, WP_067307831.1, WP_067313200.1, WP_067302270.1, WP_067315060.1, WP_067312498.1, WP_067304316.1, WP_067304804.1, WP_067310896.1, WP_067312389.1, WP_089004356.1, WP_067309742.1, WP_067313927.1, WP_067313231.1, WP_067313611.1, WP_084261630.1, WP_067314014.1, WP_089004014.1, WP_067306679.1, WP_067310719.1, WP_067303618.1, WP_067303621.1, WP_067309559.1, WP_067302752.1, WP_067306151.1, WP_067314453.1, WP_067304681.1, WP_067309477.1, WP_067312159.1